Shigellosis - Yokenella regensburgei
KEGG pathway yre05131
Organism: Yokenella regensburgei (Prokaryotes > Bacteria > Enterobacteria > Yokenella)
Derived from the reference map by orthology, which does not show that the pathway is active here.
Class: Human Diseases > Infectious disease: bacterial

Genes
- HEC60_08580: flagellin FliC [K02406]
- HEC60_07375: type III secretion system needle complex protein [K03221]
- HEC60_07555: type III secretion system needle protein SsaG [K03221]
- HEC60_24945: type III secretion system needle complex protein [K03221]
- HEC60_03130: type 1 fimbrial protein [K07345]
- HEC60_08040: type 1 fimbrial protein [K07345]
- HEC60_09535: fimbrial protein [K07345]
- HEC60_09550: fimbrial protein [K07345]
- HEC60_10085: type 1 fimbrial protein [K07345]
- HEC60_13860: type 1 fimbrial protein [K07345]
- sctE (HEC60_07295): type III secretion system translocon subunit SctE [K13285]
- sctE (HEC60_24990): type III secretion system translocon subunit SctE [K13285]
- HEC60_24985: hypothetical protein [K13286]
- HEC60_07285: IpaD/SipD/SspD family type III secretion system needle tip protein [K13287]
- sctA (HEC60_24980): type III secretion system needle tip protein SctA [K13287]
- sctI (HEC60_07380): type III secretion system inner rod subunit SctI [K22487]
- sctI (HEC60_25220): type III secretion system inner rod subunit SctI [K22487]
